# Fatty acid biosynthesis - Tenacibaculum dicentrarchi
KEGG pathway tdi00061
Organism: Tenacibaculum dicentrarchi (Prokaryotes > Bacteria > Bacteroidota > Tenacibaculum)
Projected from a reference pathway through KEGG orthologs, so not all of it need apply to this organism.
Class: Metabolism > Lipid metabolism

Fatty acid biosynthesis, elongation (module M00083, complete in this genome)
Step 1: Acetyl-[acyl-carrier protein] + Malonyl-[acyl-carrier protein] => Acetoacetyl-[acp]. Acetyl-[acyl-carrier protein] + Malonyl-[acyl-carrier protein] <=> Acetoacetyl-[acp] + CO2 + Acyl-carrier protein (R04355, EC 2.3.1.179). Catalysed by 3-oxoacyl-[acyl-carrier-protein] synthase II: AUW17_11290, AUW17_01265.
Step 2: Acetoacetyl-[acp] <=> (3R)-3-Hydroxybutanoyl-[acyl-carrier protein]. (3R)-3-Hydroxybutanoyl-[acyl-carrier protein] + NADP+ <=> Acetoacetyl-[acp] + NADPH + H+ (R04533, EC 1.1.1.100). Catalysed by 3-oxoacyl-[acyl-carrier protein] reductase: AUW17_06010.
Step 3: (3R)-3-Hydroxybutanoyl-[acyl-carrier protein] <=> But-2-enoyl-[acyl-carrier protein]. (3R)-3-Hydroxybutanoyl-[acyl-carrier protein] <=> But-2-enoyl-[acyl-carrier protein] + H2O (R04428, EC 4.2.1.59). Catalysed by UDP-3-O-[3-hydroxymyristoyl] N-acetylglucosamine deacetylase / 3-hydroxyacyl-[acyl-carrier-protein] dehydratase: AUW17_05015.
Step 4: But-2-enoyl-[acyl-carrier protein] <=> Butyryl-[acp]. Butyryl-[acp] + NAD+ <=> But-2-enoyl-[acyl-carrier protein] + NADH + H+ (R04429, EC 1.3.1.9). Catalysed by enoyl-[acyl-carrier protein] reductase I: AUW17_07550; enoyl-[acyl-carrier protein] reductase / trans-2-enoyl-CoA reductase (NAD+): AUW17_03790; enoyl-[acyl-carrier protein] reductase II: AUW17_08055. Alternatively: Butyryl-[acp] + NADP+ <=> But-2-enoyl-[acyl-carrier protein] + NADPH + H+ (R04430, EC 1.3.1.10). Catalysed by enoyl-[acyl-carrier protein] reductase I: AUW17_07550.
Step 5: Butyryl-[acp] + Malonyl-[acyl-carrier protein] => 3-Oxohexanoyl-[acp]. Butyryl-[acp] + Malonyl-[acyl-carrier protein] <=> 3-Oxohexanoyl-[acp] + CO2 + Acyl-carrier protein (R04952, EC 2.3.1.179). Catalysed by 3-oxoacyl-[acyl-carrier-protein] synthase II: AUW17_11290, AUW17_01265.
Step 6: 3-Oxohexanoyl-[acp] <=> (3R)-3-Hydroxyhexanoyl-[acyl-carrier protein]. (3R)-3-Hydroxyhexanoyl-[acyl-carrier protein] + NADP+ <=> 3-Oxohexanoyl-[acp] + NADPH + H+ (R04953, EC 1.1.1.100). Catalysed by 3-oxoacyl-[acyl-carrier protein] reductase: AUW17_06010.
Step 7: (3R)-3-Hydroxyhexanoyl-[acyl-carrier protein] <=> trans-Hex-2-enoyl-[acp]. (3R)-3-Hydroxyhexanoyl-[acyl-carrier protein] <=> trans-Hex-2-enoyl-[acp] + H2O (R04954, EC 4.2.1.59). Catalysed by UDP-3-O-[3-hydroxymyristoyl] N-acetylglucosamine deacetylase / 3-hydroxyacyl-[acyl-carrier-protein] dehydratase: AUW17_05015.
Step 8: trans-Hex-2-enoyl-[acp] <=> Hexanoyl-[acp]. Hexanoyl-[acp] + NAD+ <=> trans-Hex-2-enoyl-[acp] + NADH + H+ (R04955, EC 1.3.1.9). Catalysed by enoyl-[acyl-carrier protein] reductase I: AUW17_07550; enoyl-[acyl-carrier protein] reductase / trans-2-enoyl-CoA reductase (NAD+): AUW17_03790; enoyl-[acyl-carrier protein] reductase II: AUW17_08055. Alternatively: Hexanoyl-[acp] + NADP+ <=> trans-Hex-2-enoyl-[acp] + NADPH + H+ (R04956, EC 1.3.1.10). Catalysed by enoyl-[acyl-carrier protein] reductase I: AUW17_07550.
Step 9: Hexanoyl-[acp] + Malonyl-[acyl-carrier protein] => 3-Oxooctanoyl-[acp]. Hexanoyl-[acp] + Malonyl-[acyl-carrier protein] <=> 3-Oxooctanoyl-[acp] + CO2 + Acyl-carrier protein (R04957, EC 2.3.1.179). Catalysed by 3-oxoacyl-[acyl-carrier-protein] synthase II: AUW17_11290, AUW17_01265.
Step 10: 3-Oxooctanoyl-[acp] <=> (3R)-3-Hydroxyoctanoyl-[acyl-carrier protein]. (3R)-3-Hydroxyoctanoyl-[acyl-carrier protein] + NADP+ <=> 3-Oxooctanoyl-[acp] + NADPH + H+ (R04536, EC 1.1.1.100). Catalysed by 3-oxoacyl-[acyl-carrier protein] reductase: AUW17_06010.
Step 11: (3R)-3-Hydroxyoctanoyl-[acyl-carrier protein] <=> trans-Oct-2-enoyl-[acp]. (3R)-3-Hydroxyoctanoyl-[acyl-carrier protein] <=> trans-Oct-2-enoyl-[acp] + H2O (R04537, EC 4.2.1.59). Catalysed by UDP-3-O-[3-hydroxymyristoyl] N-acetylglucosamine deacetylase / 3-hydroxyacyl-[acyl-carrier-protein] dehydratase: AUW17_05015.
Step 12: trans-Oct-2-enoyl-[acp] <=> Octanoyl-[acp]. Octanoyl-[acp] + NAD+ <=> trans-Oct-2-enoyl-[acp] + NADH + H+ (R04958, EC 1.3.1.9). Catalysed by enoyl-[acyl-carrier protein] reductase I: AUW17_07550; enoyl-[acyl-carrier protein] reductase / trans-2-enoyl-CoA reductase (NAD+): AUW17_03790; enoyl-[acyl-carrier protein] reductase II: AUW17_08055. Alternatively: Octanoyl-[acp] + NADP+ <=> trans-Oct-2-enoyl-[acp] + NADPH + H+ (R04959, EC 1.3.1.10). Catalysed by enoyl-[acyl-carrier protein] reductase I: AUW17_07550.
Step 13: Octanoyl-[acp] + Malonyl-[acyl-carrier protein] => 3-Oxodecanoyl-[acp]. Octanoyl-[acp] + Malonyl-[acyl-carrier protein] <=> 3-Oxodecanoyl-[acp] + CO2 + Acyl-carrier protein (R04960, EC 2.3.1.179). Catalysed by 3-oxoacyl-[acyl-carrier-protein] synthase II: AUW17_11290, AUW17_01265.
Step 14: 3-Oxodecanoyl-[acp] <=> (3R)-3-Hydroxydecanoyl-[acyl-carrier protein]. (3R)-3-Hydroxydecanoyl-[acyl-carrier protein] + NADP+ <=> 3-Oxodecanoyl-[acp] + NADPH (R04534, EC 1.1.1.100). Catalysed by 3-oxoacyl-[acyl-carrier protein] reductase: AUW17_06010.
Step 15: (3R)-3-Hydroxydecanoyl-[acyl-carrier protein] <=> trans-Dec-2-enoyl-[acp]. (3R)-3-Hydroxydecanoyl-[acyl-carrier protein] <=> trans-Dec-2-enoyl-[acp] + H2O (R04535, EC 4.2.1.59). Catalysed by UDP-3-O-[3-hydroxymyristoyl] N-acetylglucosamine deacetylase / 3-hydroxyacyl-[acyl-carrier-protein] dehydratase: AUW17_05015.
Step 16: trans-Dec-2-enoyl-[acp] <=> Decanoyl-[acp]. Decanoyl-[acp] + NAD+ <=> trans-Dec-2-enoyl-[acp] + NADH + H+ (R04961, EC 1.3.1.9). Catalysed by enoyl-[acyl-carrier protein] reductase I: AUW17_07550; enoyl-[acyl-carrier protein] reductase / trans-2-enoyl-CoA reductase (NAD+): AUW17_03790; enoyl-[acyl-carrier protein] reductase II: AUW17_08055. Alternatively: Decanoyl-[acp] + NADP+ <=> trans-Dec-2-enoyl-[acp] + NADPH + H+ (R04962, EC 1.3.1.10). Catalysed by enoyl-[acyl-carrier protein] reductase I: AUW17_07550.
Step 17: Decanoyl-[acp] + Malonyl-[acyl-carrier protein] => 3-Oxododecanoyl-[acp]. Decanoyl-[acp] + Malonyl-[acyl-carrier protein] <=> 3-Oxododecanoyl-[acp] + CO2 + Acyl-carrier protein (R04963, EC 2.3.1.179). Catalysed by 3-oxoacyl-[acyl-carrier-protein] synthase II: AUW17_11290, AUW17_01265.
Step 18: 3-Oxododecanoyl-[acp] <=> (3R)-3-Hydroxydodecanoyl-[acyl-carrier protein]. (3R)-3-Hydroxydodecanoyl-[acyl-carrier protein] + NADP+ <=> 3-Oxododecanoyl-[acp] + NADPH + H+ (R04964, EC 1.1.1.100). Catalysed by 3-oxoacyl-[acyl-carrier protein] reductase: AUW17_06010.
Step 19: (3R)-3-Hydroxydodecanoyl-[acyl-carrier protein] <=> trans-Dodec-2-enoyl-[acp]. (3R)-3-Hydroxydodecanoyl-[acyl-carrier protein] <=> trans-Dodec-2-enoyl-[acp] + H2O (R04965, EC 4.2.1.59). Catalysed by UDP-3-O-[3-hydroxymyristoyl] N-acetylglucosamine deacetylase / 3-hydroxyacyl-[acyl-carrier-protein] dehydratase: AUW17_05015.
Step 20: trans-Dodec-2-enoyl-[acp] <=> Dodecanoyl-[acyl-carrier protein]. Dodecanoyl-[acyl-carrier protein] + NAD+ <=> trans-Dodec-2-enoyl-[acp] + NADH + H+ (R04724, EC 1.3.1.9). Catalysed by enoyl-[acyl-carrier protein] reductase I: AUW17_07550; enoyl-[acyl-carrier protein] reductase / trans-2-enoyl-CoA reductase (NAD+): AUW17_03790; enoyl-[acyl-carrier protein] reductase II: AUW17_08055. Alternatively: Dodecanoyl-[acyl-carrier protein] + NADP+ <=> trans-Dodec-2-enoyl-[acp] + NADPH + H+ (R04725, EC 1.3.1.10). Catalysed by enoyl-[acyl-carrier protein] reductase I: AUW17_07550.
Step 21: Dodecanoyl-[acyl-carrier protein] + Malonyl-[acyl-carrier protein] => 3-Oxotetradecanoyl-[acp]. Dodecanoyl-[acyl-carrier protein] + Malonyl-[acyl-carrier protein] <=> 3-Oxotetradecanoyl-[acp] + CO2 + Acyl-carrier protein (R04726, EC 2.3.1.179). Catalysed by 3-oxoacyl-[acyl-carrier-protein] synthase II: AUW17_11290, AUW17_01265.
Step 22: 3-Oxotetradecanoyl-[acp] <=> (3R)-3-Hydroxytetradecanoyl-[acyl-carrier protein]. (3R)-3-Hydroxytetradecanoyl-[acyl-carrier protein] + NADP+ <=> 3-Oxotetradecanoyl-[acp] + NADPH + H+ (R04566, EC 1.1.1.100). Catalysed by 3-oxoacyl-[acyl-carrier protein] reductase: AUW17_06010.
Step 23: (3R)-3-Hydroxytetradecanoyl-[acyl-carrier protein] <=> trans-Tetradec-2-enoyl-[acp]. (3R)-3-Hydroxytetradecanoyl-[acyl-carrier protein] <=> trans-Tetradec-2-enoyl-[acp] + H2O (R04568, EC 4.2.1.59). Catalysed by UDP-3-O-[3-hydroxymyristoyl] N-acetylglucosamine deacetylase / 3-hydroxyacyl-[acyl-carrier-protein] dehydratase: AUW17_05015.
Step 24: trans-Tetradec-2-enoyl-[acp] <=> Tetradecanoyl-[acp]. Tetradecanoyl-[acp] + NAD+ <=> trans-Tetradec-2-enoyl-[acp] + NADH + H+ (R04966, EC 1.3.1.9). Catalysed by enoyl-[acyl-carrier protein] reductase I: AUW17_07550; enoyl-[acyl-carrier protein] reductase / trans-2-enoyl-CoA reductase (NAD+): AUW17_03790; enoyl-[acyl-carrier protein] reductase II: AUW17_08055. Alternatively: Tetradecanoyl-[acp] + NADP+ <=> trans-Tetradec-2-enoyl-[acp] + NADPH + H+ (R04967, EC 1.3.1.10). Catalysed by enoyl-[acyl-carrier protein] reductase I: AUW17_07550.
Step 25: Tetradecanoyl-[acp] + Malonyl-[acyl-carrier protein] => 3-Oxohexadecanoyl-[acp]. Tetradecanoyl-[acp] + Malonyl-[acyl-carrier protein] <=> 3-Oxohexadecanoyl-[acp] + CO2 + Acyl-carrier protein (R04968, EC 2.3.1.179). Catalysed by 3-oxoacyl-[acyl-carrier-protein] synthase II: AUW17_11290, AUW17_01265.
Step 26: 3-Oxohexadecanoyl-[acp] <=> (3R)-3-Hydroxypalmitoyl-[acyl-carrier protein]. (3R)-3-Hydroxypalmitoyl-[acyl-carrier protein] + NADP+ <=> 3-Oxohexadecanoyl-[acp] + NADPH + H+ (R04543, EC 1.1.1.100). Catalysed by 3-oxoacyl-[acyl-carrier protein] reductase: AUW17_06010.
Step 27: (3R)-3-Hydroxypalmitoyl-[acyl-carrier protein] <=> trans-Hexadec-2-enoyl-[acp]. (3R)-3-Hydroxypalmitoyl-[acyl-carrier protein] <=> trans-Hexadec-2-enoyl-[acp] + H2O (R04544, EC 4.2.1.59). Catalysed by UDP-3-O-[3-hydroxymyristoyl] N-acetylglucosamine deacetylase / 3-hydroxyacyl-[acyl-carrier-protein] dehydratase: AUW17_05015.
Step 28: trans-Hexadec-2-enoyl-[acp] <=> Hexadecanoyl-[acp]. Hexadecanoyl-[acp] + NAD+ <=> trans-Hexadec-2-enoyl-[acp] + NADH + H+ (R04969, EC 1.3.1.9). Catalysed by enoyl-[acyl-carrier protein] reductase I: AUW17_07550; enoyl-[acyl-carrier protein] reductase / trans-2-enoyl-CoA reductase (NAD+): AUW17_03790; enoyl-[acyl-carrier protein] reductase II: AUW17_08055. Alternatively: Hexadecanoyl-[acp] + NADP+ <=> trans-Hexadec-2-enoyl-[acp] + NADPH + H+ (R04970, EC 1.3.1.10). Catalysed by enoyl-[acyl-carrier protein] reductase I: AUW17_07550.

Fatty acid biosynthesis, initiation (module M00082, complete in this genome)
Step 1: Acetyl-CoA <=> Malonyl-CoA. ATP + Acetyl-CoA + HCO3- <=> ADP + Orthophosphate + Malonyl-CoA (R00742, EC 6.4.1.2). Catalysed by acetyl-CoA carboxylase, biotin carboxylase subunit: AUW17_10910; acetyl-CoA carboxylase carboxyl transferase subunit alpha: AUW17_07045; acetyl-CoA carboxylase carboxyl transferase subunit beta: AUW17_02125; acetyl-CoA carboxylase biotin carboxyl carrier protein: AUW17_10905.
Step 2: Malonyl-CoA => Malonyl-[acyl-carrier protein]. Malonyl-CoA + Acyl-carrier protein <=> CoA + Malonyl-[acyl-carrier protein] (R01626, EC 2.3.1.39). Catalysed by [acyl-carrier-protein] S-malonyltransferase: AUW17_11120.
Step 3: From the substrate of step 1: Acetyl-CoA => Acetyl-[acyl-carrier protein]. Reaction R01624. No gene is listed for this step.
Step 4: Acetyl-[acyl-carrier protein] + Malonyl-[acyl-carrier protein] => Acetoacetyl-[acp]. Reaction R04355 (AUW17_11290, AUW17_01265), as in step 1 of module M00083.
- Alternative to steps 3-4: Acetyl-CoA + Malonyl-[acyl-carrier protein] => Acetoacetyl-[acp]. Acetyl-CoA + Malonyl-[acyl-carrier protein] <=> Acetoacetyl-[acp] + CoA + CO2 (R10707, EC 2.3.1.180). Catalysed by 3-oxoacyl-[acyl-carrier-protein] synthase III: AUW17_02455, AUW17_08790, AUW17_10900.

Further reactions
- Hexadecanoic acid => Palmitoyl-CoA. ATP + Hexadecanoic acid + CoA <=> AMP + Palmitoyl-CoA + Diphosphate (R01280, EC 6.2.1.3). Catalysed by long-chain-fatty-acid---CoA ligase: AUW17_07295.
- Acyl-[acyl-carrier protein] + Malonyl-[acyl-carrier protein] => 3-Oxoacyl-[acyl-carrier protein]. Acyl-[acyl-carrier protein] + Malonyl-[acyl-carrier protein] <=> 3-Oxoacyl-[acyl-carrier protein] + CO2 + Acyl-carrier protein (R02768, EC 2.3.1.179). Catalysed by 3-oxoacyl-[acyl-carrier-protein] synthase II: AUW17_11290, AUW17_01265.
- 3-Oxoacyl-[acyl-carrier protein] <=> (3R)-3-Hydroxyacyl-[acyl-carrier protein]. (3R)-3-Hydroxyacyl-[acyl-carrier protein] + NADP+ <=> 3-Oxoacyl-[acyl-carrier protein] + NADPH + H+ (R02767, EC 1.1.1.100). Catalysed by 3-oxoacyl-[acyl-carrier protein] reductase: AUW17_06010.
- (3R)-3-Hydroxyacyl-[acyl-carrier protein] <=> trans-2,3-Dehydroacyl-[acyl-carrier protein]. (3R)-3-Hydroxyacyl-[acyl-carrier protein] <=> trans-2,3-Dehydroacyl-[acyl-carrier protein] + H2O (R10208, EC 4.2.1.59). Catalysed by UDP-3-O-[3-hydroxymyristoyl] N-acetylglucosamine deacetylase / 3-hydroxyacyl-[acyl-carrier-protein] dehydratase: AUW17_05015.
- trans-2,3-Dehydroacyl-[acyl-carrier protein] <=> Acyl-[acyl-carrier protein]. Acyl-[acyl-carrier protein] + NAD+ <=> trans-2,3-Dehydroacyl-[acyl-carrier protein] + NADH + H+ (R01403, EC 1.3.1.9). Catalysed by enoyl-[acyl-carrier protein] reductase I: AUW17_07550; enoyl-[acyl-carrier protein] reductase / trans-2-enoyl-CoA reductase (NAD+): AUW17_03790; enoyl-[acyl-carrier protein] reductase II: AUW17_08055.
- trans-2,3-Dehydroacyl-[acyl-carrier protein] <=> Acyl-[acyl-carrier protein]. Acyl-[acyl-carrier protein] + NADP+ <=> trans-2,3-Dehydroacyl-[acyl-carrier protein] + NADPH + H+ (R01404, EC 1.3.1.10). Catalysed by enoyl-[acyl-carrier protein] reductase I: AUW17_07550.
- Hexadecanoyl-[acp] + Malonyl-[acyl-carrier protein] => 3-Oxostearoyl-[acp]. Hexadecanoyl-[acp] + Malonyl-[acyl-carrier protein] <=> 3-Oxostearoyl-[acp] + Acyl-carrier protein + CO2 (R07762, EC 2.3.1.179). Catalysed by 3-oxoacyl-[acyl-carrier-protein] synthase II: AUW17_11290, AUW17_01265.
- 3-Oxostearoyl-[acp] <=> (3R)-3-Hydroxyoctadecanoyl-[acyl-carrier protein]. 3-Oxostearoyl-[acp] + NADPH + H+ <=> (3R)-3-Hydroxyoctadecanoyl-[acyl-carrier protein] + NADP+ (R07763, EC 1.1.1.100). Catalysed by 3-oxoacyl-[acyl-carrier protein] reductase: AUW17_06010.
- (2E)-Octadecenoyl-[acp] <=> Octadecanoyl-[acyl-carrier protein]. (2E)-Octadecenoyl-[acp] + NADH + H+ <=> Octadecanoyl-[acyl-carrier protein] + NAD+ (R07765, EC 1.3.1.9). Catalysed by enoyl-[acyl-carrier protein] reductase I: AUW17_07550; enoyl-[acyl-carrier protein] reductase II: AUW17_08055.
- Octadecanoyl-[acyl-carrier protein] => Oleoyl-[acyl-carrier protein]. Octadecanoyl-[acyl-carrier protein] + 2 Reduced ferredoxin + Oxygen + 2 H+ <=> Oleoyl-[acyl-carrier protein] + 2 Oxidized ferredoxin + 2 H2O (R03370, EC 1.14.19.2). Catalysed by acyl-[acyl-carrier protein] desaturase: AUW17_00655.
- Hexadecanoyl-[acp] => Hexadecenoyl-[acyl-carrier protein]. Hexadecanoyl-[acp] + 2 Reduced ferredoxin + Oxygen + 2 H+ <=> Hexadecenoyl-[acyl-carrier protein] + 2 Oxidized ferredoxin + 2 H2O (R08161, EC 1.14.19.2). Catalysed by acyl-[acyl-carrier protein] desaturase: AUW17_00655.
- Long-chain fatty acid => Long-chain acyl-CoA. ATP + Long-chain fatty acid + CoA <=> AMP + Diphosphate + Long-chain acyl-CoA (R00390, EC 6.2.1.3). Catalysed by long-chain-fatty-acid---CoA ligase: AUW17_07295.

Other genes on the map
- AUW17_11295: acyl carrier protein [K02078]

Modules complete in this genome
- beta-Oxidation, acyl-CoA synthesis (M00086)
- Fatty acid biosynthesis, initiation (M00082)
- Fatty acid biosynthesis, elongation (M00083)
